Streptomycin biosynthesis in unclassified Barnesiellaceae (metagenomic species pangenome msp_1000)
Subsystem of Gut microbiome atlas model msp_1000, a genome-scale metabolic model of unclassified Barnesiellaceae (metagenomic species pangenome msp_1000). It holds 5 reactions.
The model file names no subsystems; reactions are grouped by the subsystem or pathway that their identifiers have in BiGG, VMH, KEGG or MetaCyc, so a group may be only a fragment of its pathway.

1. myo-Inositol:NAD+ 2-oxidoreductase (rxn00879), EC 1.1.1.18
   NADH + H+ + 2-Inosose -> NAD + L-Inositol  (cytosol)

2. dTDPglucose 4,6-hydro-lyase (rxn01997), EC 4.2.1.46
   dTDPglucose -> H2O + dTDP-4-oxo-6-deoxy-D-glucose  (cytosol)

3. dTDP-4-dehydro-6-deoxy-D-glucose 3,5-epimerase (rxn02000), EC 5.1.3.13
   dTDP-4-oxo-6-deoxy-D-glucose <-> dTDP-4-oxo-L-rhamnose  (cytosol)

4. 1D-myo-inositol-3-phosphate lyase (isomerizing) (rxn05072), EC 5.5.1.4
   D-glucose-6-phosphate <-> Inositol 3-phosphate  (cytosol)

5. 1D-myo-Inositol 3-phosphate phosphahydrolase (rxn00883), EC 3.1.3.25
   H2O + Inositol 3-phosphate -> Phosphate + H+ + L-Inositol  (cytosol)